Phospholipid metabolism in Arcobacter caeni

Class: Lipid metabolism. Proteins placed by automatic annotation (unreviewed entries).

Member: acyl phosphate:glycerol-3-phosphate acyltransferase (EC 2.3.1.275). Genes: plsY (B0174_05605, A0A363D104)
  an acyl phosphate + sn-glycerol 3-phosphate = a 1-acyl-sn-glycero-3-phosphate + phosphate [RHEA:34075]
Member: phosphate acyltransferase (EC 2.3.1.274). Genes: plsX (B0174_10525, A0A363CWY4)
  a fatty acyl-[ACP] + phosphate = an acyl phosphate + holo-[ACP] [RHEA:42292]
